One carbon pool by folate - Labrenzia sp. THAF35
KEGG pathway labt00670
Organism: Labrenzia sp. THAF35 (Prokaryotes > Bacteria > Alphaproteobacteria > Labrenzia)
Genes are placed on KEGG's reference pathway by orthology. The organism may not use every step.
Class: Metabolism > Metabolism of cofactors and vitamins

[C1-unit interconversion, prokaryotes (module M00140, complete in this genome)]
Step 1: Tetrahydrofolate <=> 5,10-Methylenetetrahydrofolate. 5,10-Methylenetetrahydrofolate + Glycine + H2O <=> Tetrahydrofolate + L-Serine (R00945, EC 2.1.2.1). Catalysed by glycine hydroxymethyltransferase: glyA1 (FIU93_24695), glyA2 (FIU93_27795).
Step 2: 5,10-Methylenetetrahydrofolate <=> 5,10-Methenyltetrahydrofolate. 5,10-Methylenetetrahydrofolate + NADP+ <=> 5,10-Methenyltetrahydrofolate + NADPH (R01220, EC 1.5.1.5). Catalysed by methylenetetrahydrofolate dehydrogenase (NADP+) / methenyltetrahydrofolate cyclohydrolase: folD (FIU93_22240).
Step 3: 5,10-Methenyltetrahydrofolate <=> 10-Formyltetrahydrofolate. 5,10-Methenyltetrahydrofolate + H2O <=> 10-Formyltetrahydrofolate + H+ (R01655, EC 3.5.4.9). Catalysed by methylenetetrahydrofolate dehydrogenase (NADP+) / methenyltetrahydrofolate cyclohydrolase: folD.
Step 4: 10-Formyltetrahydrofolate <=> Tetrahydrofolate. Tetrahydrofolate + Formate + ATP <=> ADP + Orthophosphate + 10-Formyltetrahydrofolate (R00943, EC 6.3.4.3). Catalysed by formate--tetrahydrofolate ligase: fhs (FIU93_24380).

[Betaine biosynthesis, choline => betaine (module M00555, complete in this genome)]
Step 1: Choline => Betaine aldehyde. Choline + Acceptor <=> Betaine aldehyde + Reduced acceptor (R01025, EC 1.1.99.1). Catalysed by choline dehydrogenase: betA1 (FIU93_01730).
Step 2: Betaine aldehyde => Betaine. Betaine aldehyde + NAD+ + H2O <=> Betaine + NADH + 2 H+ (R02565, EC 1.2.1.8). Catalysed by betaine-aldehyde dehydrogenase: betB1 (FIU93_01725), phdK (FIU93_07115). Alternatively: Betaine aldehyde + NADP+ + H2O <=> Betaine + NADPH + 2 H+ (R02566, EC 1.2.1.8). Catalysed by betaine-aldehyde dehydrogenase: betB1, phdK.

[Methionine degradation (module M00035, partly present)]
Step 1: L-Methionine => S-Adenosyl-L-methionine. Orthophosphate + Diphosphate + S-Adenosyl-L-methionine <=> ATP + L-Methionine + H2O (R00177, EC 2.5.1.6). Catalysed by S-adenosylmethionine synthetase: metK1 (FIU93_03945), metK2 (FIU93_13750).
Step 2: S-Adenosyl-L-methionine => S-Adenosyl-L-homocysteine. S-Adenosyl-L-methionine + DNA cytosine <=> S-Adenosyl-L-homocysteine + 5-Methylcytosine in DNA (R04858, EC 2.1.1.37). Catalysed by DNA (cytosine-5)-methyltransferase 1: hhaIM (FIU93_22865).
Step 3: S-Adenosyl-L-homocysteine => L-Homocysteine. S-Adenosyl-L-homocysteine + H2O <=> Adenosine + L-Homocysteine (R00192, EC 3.13.2.1). Catalysed by adenosylhomocysteinase: ahcY1 (FIU93_03280), ahcY2 (FIU93_03540).
Step 4: L-Serine + L-Homocysteine => L-Cystathionine. Reaction R01290. No gene is listed for this step.

[Further reactions]
  N,N-Dimethylglycine => Sarcosine. N,N-Dimethylglycine + Tetrahydrofolate + Electron-transferring flavoprotein <=> Sarcosine + 5,10-Methylenetetrahydrofolate + Reduced electron-transferring flavoprotein (R01565, EC 1.5.8.4). Catalysed by dimethylglycine dehydrogenase: mlr1 (FIU93_10825).
  5-Methyltetrahydrofolate <=> Tetrahydrofolate. 5-Methyltetrahydrofolate + L-Homocysteine <=> Tetrahydrofolate + L-Methionine (R00946, EC 2.1.1.13). Catalysed by 5-methyltetrahydrofolate--homocysteine methyltransferase: metH1 (FIU93_16940), yitJ (FIU93_22190), acsE (FIU93_24415).
  Tetrahydrofolate <=> 5,10-Methylenetetrahydrofolate. [Protein]-S8-aminomethyldihydrolipoyllysine + Tetrahydrofolate <=> Dihydrolipoylprotein + 5,10-Methylenetetrahydrofolate + Ammonia (R04125, EC 2.1.2.10). Catalysed by glycine cleavage system T protein (aminomethyltransferase): gcvT1 (FIU93_00630).
  5,10-Methylenetetrahydrofolate <=> Dihydrofolate. dUMP + 5,10-Methylenetetrahydrofolate <=> Dihydrofolate + dTMP (R02101, EC 2.1.1.45). Catalysed by thymidylate synthase: thyA (FIU93_14975).
  Dihydrofolate <=> Tetrahydrofolate. Tetrahydrofolate + NAD+ <=> Dihydrofolate + NADH + H+ (R00936, EC 1.5.1.3). Catalysed by dihydrofolate reductase: dhfrIII (FIU93_15005).
  Dihydrofolate <=> Tetrahydrofolate. Tetrahydrofolate + NADP+ <=> Dihydrofolate + NADPH + H+ (R00939, EC 1.5.1.3). Catalysed by dihydrofolate reductase: dhfrIII.
  5,10-Methylenetetrahydrofolate => 5-Methyltetrahydrofolate. 5-Methyltetrahydrofolate + NAD+ <=> 5,10-Methylenetetrahydrofolate + NADH + H+ (R07168, EC 1.5.1.54). Catalysed by methylenetetrahydrofolate reductase (NADH): metF (FIU93_16930), FIU93_24410.
  5,10-Methenyltetrahydrofolate => Folinic acid. Folinic acid <=> 5,10-Methenyltetrahydrofolate + H2O (R02300, EC 2.1.2.10). Catalysed by glycine cleavage system T protein (aminomethyltransferase): gcvT1.
  Folinic acid => 5,10-Methenyltetrahydrofolate. ATP + Folinic acid + H+ <=> ADP + Orthophosphate + 5,10-Methenyltetrahydrofolate (R02301, EC 6.3.3.2). Catalysed by 5-formyltetrahydrofolate cyclo-ligase: FIU93_10450, FIU93_25935.
  5,10-Methenyltetrahydrofolate => Tetrahydrofolate. 5'-Phosphoribosylglycinamide + 5,10-Methenyltetrahydrofolate + H2O <=> 5'-Phosphoribosyl-N-formylglycinamide + Tetrahydrofolate (R04326, EC 2.1.2.2). Catalysed by phosphoribosylglycinamide formyltransferase 1: purN (FIU93_23610).
  10-Formyltetrahydrofolate => Tetrahydrofolate. 10-Formyltetrahydrofolate + H2O <=> Formate + Tetrahydrofolate (R00944, EC 3.5.1.10). Catalysed by formyltetrahydrofolate deformylase: purU (FIU93_05160).
  10-Formyltetrahydrofolate <=> Tetrahydrofolate. 10-Formyltetrahydrofolate + 5'-Phosphoribosylglycinamide <=> Tetrahydrofolate + 5'-Phosphoribosyl-N-formylglycinamide (R04325, EC 2.1.2.2). Catalysed by phosphoribosylglycinamide formyltransferase 1: purN.
  10-Formyltetrahydrofolate <=> Tetrahydrofolate. 10-Formyltetrahydrofolate + 1-(5'-Phosphoribosyl)-5-amino-4-imidazolecarboxamide <=> Tetrahydrofolate + 1-(5'-Phosphoribosyl)-5-formamido-4-imidazolecarboxamide (R04560, EC 2.1.2.3). Catalysed by phosphoribosylaminoimidazolecarboxamide formyltransferase / IMP cyclohydrolase: purH (FIU93_06420).
  Folate => Tetrahydrofolate. Tetrahydrofolate + 2 NAD+ <=> Folate + 2 NADH + 2 H+ (R00937, EC 1.5.1.3). Catalysed by dihydrofolate reductase: dhfrIII.
  Folate => Tetrahydrofolate. Tetrahydrofolate + 2 NADP+ <=> Folate + 2 NADPH + 2 H+ (R00940, EC 1.5.1.3). Catalysed by dihydrofolate reductase: dhfrIII.
  Folate <=> Dihydrofolate. Dihydrofolate + NAD+ <=> Folate + NADH + H+ (R02235, EC 1.5.1.3). Catalysed by dihydrofolate reductase: dhfrIII.
  Folate <=> Dihydrofolate. Dihydrofolate + NADP+ <=> Folate + NADPH + H+ (R02236, EC 1.5.1.3). Catalysed by dihydrofolate reductase: dhfrIII.

[Other genes on the map]
  gcvPA (FIU93_00615): putative glycine dehydrogenase (decarboxylating) subunit 1 [K00282; EC 1.4.4.2]
  gcvPB (FIU93_00610): putative glycine dehydrogenase (decarboxylating) subunit 2 [K00283; EC 1.4.4.2]
  lpd1 (FIU93_03425): Dihydrolipoyl dehydrogenase 3 [K00382; EC 1.8.1.4]
  lpd2 (FIU93_20040): Dihydrolipoyl dehydrogenase [K00382; EC 1.8.1.4]
  gcvH (FIU93_00625): Glycine cleavage system H protein [K02437]

[Modules complete in this genome]
  Tetrahydrofolate biosynthesis, GTP => THF (M00126)
  C1-unit interconversion, prokaryotes (M00140)
  Betaine biosynthesis, choline => betaine (M00555)
  Glycine cleavage system (M00621)
